Organism: Haloechinothrix alba. Proteins placed by automatic annotation (unreviewed entries).

Sub-pathway: L-homocysteine from S-adenosyl-L-homocysteine
Step 1 of 1: adenosylhomocysteinase (EC 3.13.2.1). Genes: ahcY (SAMN06265360_11831, A0A238YZQ3)
  S-adenosyl-L-homocysteine + H2O = L-homocysteine + adenosine [RHEA:21708]

Pathway: L-homocysteine biosynthesis (amino-acid biosynthesis) in Haloechinothrix alba.
